Proline biosynthesis in Thermoleptolyngbya sichuanensis A183

Genome GCF_013177315.1 (Cyanobacteriota); 3 of 4 orthologous groups present.

- ProB, Glutamate 5-kinase (COG0263; EC 2.7.2.11): HPC62_RS04435 (WP_172353930.1, 385 aa)
- ProA, Gamma-glutamyl phosphate reductase (COG0014; EC 1.2.1.41): HPC62_RS17110 (WP_267313414.1, 408 aa)
- ProC, Pyrroline-5-carboxylate reductase (COG0345; EC 1.5.1.2): HPC62_RS02570 (WP_225906726.1, 264 aa)
Not found in this genome: OCDMu (COG2423)
